EMBL GEMs Formivibrio citricus DSM 6150: genome-scale metabolic model of Formivibrio citricus DSM 6150
Built automatically with CarveMe from the RefSeq genome (Machado et al. 2018, PMID 30192979).

The model has 1525 reactions, 1126 metabolites and 686 genes. Metabolites by compartment: cytosol 763, periplasm 214, extracellular space 149.
The model file names no subsystems; reactions are grouped by the subsystem or pathway that their identifiers have in BiGG, VMH, KEGG or MetaCyc, so a group may be only a fragment of its pathway.

Subsystems (reactions, genes):
- Exchange and demand reactions: 151, 0
- Glycerophospholipid metabolism: 140, 16
- Transport, Inner Membrane: 123, 56
- Cofactor and Prosthetic Group Biosynthesis: 119, 103
- Cell Envelope Biosynthesis: 116, 39
- Nucleotide Salvage Pathway: 95, 62
- Transport, Outer Membrane Porin: 91, 3
- Transport: 56, 48
- Alternate Carbon Metabolism: 55, 52
- Lipopolysaccharide Biosynthesis / Recycling: 37, 35
- Arginine and proline metabolism: 32, 27
- Membrane Lipid Metabolism: 29, 14
- Murein Recycling: 27, 20
- Inorganic Ion Transport and Metabolism: 25, 25
- PHAs Metabolism: 24, 2
- Purine and Pyrimidine Biosynthesis: 24, 21
- Transport, Outer Membrane: 22, 8
- Transport, extracellular: 22, 6
- Glycolysis / Gluconeogenesis: 22, 23
- Tyrosine, Tryptophan, and Phenylalanine Metabolism: 20, 25
- Methionine Metabolism: 16, 14
- Valine, leucine, and isoleucine metabolism: 15, 14
- Folate Metabolism: 14, 14
- Murein Biosynthesis: 13, 9
- Threonine and Lysine Metabolism: 13, 16
- Citric Acid Cycle: 11, 22
- Vitamins and Cofactor Biosynthesis: 11, 5
- Cysteine Metabolism: 11, 16
- Oxidative Phosphorylation: 11, 10
- Alanine and Aspartate Metabolism: 10, 13
- Histidine metabolism: 10, 15
- Pyruvate metabolism: 9, 9
- Pentose phosphate pathway: 9, 6
- Lysine metabolism: 8, 5
- Amino acids and related molecules: 8, 5
- Glycine and Serine Metabolism: 7, 6
- 4 hydroxyphenylacetate catabolism: 6, 1
- Reactions with no subsystem: 6, 4
- Methylglyoxal Metabolism: 4, 3
- Carbohydrates and related molecules: 4, 2
- Glutamate metabolism: 4, 9
- Nitrogen metabolism: 4, 10
- Anaplerotic Reactions: 4, 6
- NAD Metabolism: 4, 4
- TCA cycle: 3, 3
- Nucleotides: 3, 3
- Pyrimidine metabolism: 3, 3
- Polyprenyl Metabolism: 3, 2
- Fatty Acid Metabolism: 3, 0
- Glyoxylate Metabolism: 3, 3
- Glycine, serine, alanine, and threonine metabolism: 3, 4
- Tyrosine metabolism: 2, 1
- Nucleotides and nucleic acids: 2, 0
- Purine synthesis: 2, 1
- Amino Acid Metabolism: 2, 2
- Nucleotide Metabolism: 2, 2
- Membrane bioenergetics: 2, 1
- Purine metabolism: 2, 0
- Folate biosynthesis: 2, 2
- Riboflavin metabolism: 2, 2
- Fructose and mannose metabolism: 2, 4
- Energy Metabolism: 2, 2
- Putative Transporters: 2, 1
- Glyoxylate and dicarboxylate metabolism: 2, 1
- Sugar Metabolism: 2, 0
- Biomass and maintenance functions: 2, 3
- Gluconeogenesis: 2, 2
- Respiration: 2, 2
- Aromatic Compounds Degradation, B Ketoadipate pathway: 1, 0
- Benzoate degradation: 1, 1
- Aminosugars metabolism: 1, 0
- Pyruvate Met: 1, 1
- Coenzymes and prosthetic groups: 1, 0
- Purine metabolism (De novo): 1, 2
- Stickland Reaction: 1, 1
- Glycerolipid metabolism: 1, 1
- Ubiquinone Biosynthesis: 1, 0
- Sulfur metabolism: 1, 1
- Urea cycle/amino group metabolism: 1, 1
- Calvin cycle/Pentose phosphate pathway: 1, 1
- Butanoate metabolism: 1, 1
- ICIT transport: 1, 1
- Central Metabolism: 1, 1
- Starch and sucrose metabolism: 1, 1
- Wood Ljungadhl Pathway: 1, 0
- Other: 1, 0
- Nitrite metabolism: 1, 1
- Vitamin B6 metabolism: 1, 1
- Pyridoxine Metabolism: 1, 0
- Glycine, serine and threonine metabolism: 1, 1
- Oxidoreduction of electron transfer metabolites: 1, 1
- Cofactor and Prosthetic Group Metabolism: 1, 2
- ATP-driven transport: 1, 5
- Tryptophan metabolism: 1, 2
- Aminosugar metabolism: 1, 1
- UREA CYCLE: 1, 0

Biomass reaction Biomass reaction: 0.000215957 10-Formyltetrahydrofolate + 0.497466 L-Alanine + 0.000215957 S-Adenosyl-L-methionine + 0.286451 L-Arginine + 0.233442 L-Asparagine + 0.233442 L-Aspartate + 52.4155 ATP + 0.00504062 Calcium + 0.00504062 Chloride + 0.000557809 Coenzyme A + 9.68419e-05 Co2+ + 0.129292 CTP + 0.000686609 Cu2+ + 0.0886878 L-Cysteine + 0.0253397 DATP + 0.0261638 DCTP + 0.0261638 DGTP + 0.0253397 DTTP + 0.000215957 Flavin adenine dinucleotide oxidized + 0.00650293 Fe2+ + 0.00756142 Fe3+ + 0.254849 L-Glutamine + 0.254849 L-Glutamate + 0.59329 Glycine + 0.208303 GTP + 47.0666 H2O + 0.0917461 L-Histidine + 0.281354 L-Isoleucine + 0.189029 Potassium + 0.436303 L-Leucine + 0.332324 L-Lysine + 0.148832 L-Methionine + 0.00840103 Magnesium + 0.000215957 5,10-Methylenetetrahydrofolate + 0.000669178 Mn2+ + 9.68419e-05 Menaquinol 8 + 0.00177318 Nicotinamide adenine dinucleotide + 0.000432883 Nicotinamide adenine dinucleotide phosphate + 0.179414 L-Phenylalanine + 0.214074 L-Proline + 0.000215957 Pyridoxal 5'-phosphate + 0.000215957 Riboflavin + 0.208977 L-Serine + 0.004201 Sulfate + 0.000215957 5,6,7,8-Tetrahydrofolate + 0.000215957 Thiamine diphosphate + 0.245675 L-Threonine + 0.0550478 L-Tryptophan + 0.133541 L-Tyrosine + 0.0968419 Undecaprenyl-diphospho-N-acetylmuramoyl-(N-acetylglucosamine)-L-ala-D-glu-meso-2,6-diaminopimeloyl-D-ala-D-ala + 0.139553 UTP + 0.409798 L-Valine + 0.000330231 Zinc => 52.2462 ADP + 52.2462 H+ + 52.242 Phosphate + 0.749462 Diphosphate